AGORA2 Roseburia intestinalis ERR2221171: Reactions with no subsystem
Organism: Roseburia intestinalis ERR2221171
3 reactions and 11 genes.

reaction | equation | compartment | EC | gene rule | PMID
ATPS4: ATP synthase (four protons for one ATP) | ADP [cytosol] + 4 H+ [extracellular space] + phosphate [cytosol] => ATP [cytosol] + H2O [cytosol] + 3 H+ [cytosol] | several | 3.6.3.14 | ERR2221171.contigs.RAST.CDS.1521 and (ERR2221171.contigs.RAST.CDS.1514 or ERR2221171.contigs.RAST.CDS.2155) and (ERR2221171.contigs.RAST.CDS.2154 or ERR2221171.contigs.RAST.CDS.1515) and unknown gene and (ERR2221171.contigs.RAST.CDS.1513 or ERR2221171.contigs.RAST.CDS.2156) and (ERR2221171.contigs.RAST.CDS.2152 or ERR2221171.contigs.RAST.CDS.1517) and unknown gene and (ERR2221171.contigs.RAST.CDS.1516 or ERR2221171.contigs.RAST.CDS.2153) and unknown gene | -
HYD4: hydrogen:ferredoxin oxidoreductase | Reduced ferredoxin => Oxidized ferredoxin + Hydrogen | cytosol | 1.12.7.2 | - | -
bio1 | 0.0030965 10-Formyltetrahydrofolate + 0.0030965 2-Demethylmenaquinone 8 + 0.0030965 5-Methyltetrahydrofolate + 0.0030965 acyl carrier protein + 0.025011 Peptidoglycan polymer (n subunits) + 0.0030965 Adenosylcobalamin + 0.42793 L-alanine + 0.0030965 S-Adenosyl-L-methionine + 0.2467 L-arginine + 0.20083 L-asparagine + 0.20083 L-aspartate + 40.1102 ATP + 0.0030965 calcium(2+) + 0.0030965 Chloride + 0.010648 cardiolipin (tetraoctadecanoyl, n-C18:0) + 0.010648 cardiolipin (14-methyl-hexadecanoyl, anteiso-C17) + 0.010648 cardiolipin (15-methyl-hexadecanoyl, iso-C17) + 0.0030965 CoA + 0.0030965 Co2+ + 0.084104 CTP + 0.0030965 Cu2+ + 0.076147 L-cysteine + 0.018511 dATP + 0.013533 dCTP + 0.013533 dGTP + DNA replication + 0.018511 dTTP + 0.0030965 FAD + 0.0030965 Fe2+ + 0.0030965 Fe3+ + 0.21909 L-glutamine + 0.21909 L-glutamate + 0.50987 Glycine + 0.001806 glycerol teichoic acid (n=45), linked, unsubstituted + 0.001806 glycerol teichoic acid (n=45), linked, D-ala substituted + 0.001806 glycerol teichoic acid (n=45), linked, glucose substituted + 0.0030965 Reduced glutathione + 0.13541 GTP + 35.5403 H2O + 0.079264 L-histidine + 0.2418 L-isoleucine + 0.0030965 potassium + 0.37539 L-leucine + 0.28544 L-lysine + 0.1278 L-methionine + 0.0030965 magnesium + 0.0030965 Mn2+ + 0.0030965 Menaquinone 8 + 0.0030965 NAD+ + 0.0030965 NADP+ + 0.010648 phosphatidylethanolamine (dioctadecanoyl, n-C18:0) + 0.010648 Phosphatidylethanolamine (14-methyl-hexadecanoyl, anteiso-C17) + 0.010648 Phosphatidylethanolamine (15-methyl-hexadecanoyl, iso-C17) + 0.010648 Phosphatidylglycerol (dioctadecanoyl, n-C18:0) + 0.010648 Phosphatidylglycerol (14-methyl-hexadecanoyl, anteiso-C17) + 0.010648 Phosphatidylglycerol (15-methyl-hexadecanoyl, iso-C17) + 0.15452 L-phenylalanine + 0.0030965 Protoheme + 0.18435 L-proline + Protein biosynthesis + 0.0030965 Putrescine + 0.0030965 Pyridoxal 5-phosphate + 0.0030965 Ubiquinone-8 + 0.0030965 Riboflavin + RNA transcription + 0.17946 L-serine + 0.0030965 Siroheme + 0.0030965 sulfate + 0.0030965 Spermidine + 0.001885 minor teichoic acid (acetylgalactosamine glucose phosphate, n=30) + 0.001806 teichuronic acid (GlcA + GalNac, 45 repeating unit) + 0.0030965 5,6,7,8-Tetrahydrofolate + 0.0030965 Thiamine diphosphate + 0.21107 L-threonine + 0.047202 L-tryptophan + 0.12068 L-tyrosine + 0.025011 Undecaprenyl diphosphate + 0.001806 UDP-D-glucuronate + 0.090832 UTP + 0.35223 L-valine + 0.0030965 Zinc => 0.025011 Peptidoglycan polymer (n-1 subunits) + 40 ADP + 0.0030965 apoprotein + Produced biomass + 0.0030965 Cobinamide + 0.0030965 5,6-Dimethylbenzimidazole + 40 H+ + 39.9969 phosphate + 0.48461 Diphosphate | cytosol | - | - | -

Genes: ERR2221171.contigs.RAST.CDS.1521, ERR2221171.contigs.RAST.CDS.1514, ERR2221171.contigs.RAST.CDS.2155, ERR2221171.contigs.RAST.CDS.2154, ERR2221171.contigs.RAST.CDS.1515, ERR2221171.contigs.RAST.CDS.1513, ERR2221171.contigs.RAST.CDS.2156, ERR2221171.contigs.RAST.CDS.2152, ERR2221171.contigs.RAST.CDS.1517, ERR2221171.contigs.RAST.CDS.1516, ERR2221171.contigs.RAST.CDS.2153